A KEGG organism pathway
Organism: Trematomus bernacchii (emerald rockcod) (Eukaryotes > Animals > Fishes > other Teleostei)
Derived from the reference map by orthology, which does not show that the pathway is active here.

[Genes]
  pole (117476070): DNA polymerase epsilon catalytic subunit A [K02324; EC 2.7.7.7]
  pole2 (117483203): DNA polymerase epsilon subunit 2 [K02325; EC 2.7.7.7]
  pole3 (117472266): DNA polymerase epsilon subunit 3 [K02326; EC 2.7.7.7]
  pold1 (117493555): DNA polymerase delta catalytic subunit [K02327; EC 2.7.7.7]
  pold2 (117472779): DNA polymerase delta subunit 2 [K02328]
  polb (117473113): DNA polymerase beta [K02330; EC 2.7.7.7, 4.2.99.-]
  polg (117491581): DNA polymerase subunit gamma-1 isoform X1 [K02332; EC 2.7.7.7]
  polg2 (117481543): DNA polymerase gamma 2 [K02333]
  pold3 (117500079): DNA polymerase delta subunit 3 [K03504]
  pold4 (117480794): DNA polymerase delta subunit 4 [K03505]
  pole4 (117497776): DNA polymerase epsilon subunit 4 [K03506; EC 2.7.7.7]
  117474468: DNA polymerase lambda-like isoform X1 [K03512; EC 2.7.7.7, 4.2.99.-]
  117474778: DNA polymerase lambda-like [K03512; EC 2.7.7.7, 4.2.99.-]
  mutyh (117495412): adenine DNA glycosylase isoform X1 [K03575; EC 3.2.2.31]
  unga (117496801): uracil DNA glycosylase a isoform X1 [K03648; EC 3.2.2.27]
  mpg (117492413): DNA-3-methyladenine glycosylase [K03652; EC 3.2.2.21]
  117479405: N-glycosylase/DNA lyase-like [K03660; EC 3.2.2.-, 4.2.99.18]
  fen1 (117483912): flap endonuclease 1 [K04799; EC 3.1.-.-]
  zgc:110269 (117488591): probable flap endonuclease 1 homolog [K04799; EC 3.1.-.-]
  pcna (117472774): proliferating cell nuclear antigen [K04802]
  117473563: poly(ADP-ribose) glycohydrolase isoform X1 [K07759; EC 3.2.1.143]
  pargl (117476466): poly(ADP-ribose) glycohydrolase [K07759; EC 3.2.1.143]
  parga (117499415): poly(ADP-ribose) glycohydrolase [K07759; EC 3.2.1.143]
  pnkp (117469983): bifunctional polynucleotide phosphatase/kinase [K08073; EC 3.1.3.32, 2.7.1.78]
  neil1 (117491509): endonuclease 8-like 1 isoform X1 [K10567; EC 3.2.2.-, 4.2.99.18]
  neil3 (117490935): endonuclease 8-like 3 [K10569; EC 3.2.2.-, 4.2.99.18]
  lig1 (117500315): DNA ligase 1 [K10747; EC 6.5.1.1, 6.5.1.6, 6.5.1.7]
  rfc1 (117474503): replication factor C subunit 1 [K10754]
  rfc2 (117478572): LOW QUALITY PROTEIN: replication factor C subunit 2 [K10755]
  rfc4 (117490920): replication factor C subunit 4 [K10755]
  rfc5 (117472828): replication factor C subunit 5 [K10756]
  rfc3 (117490715): replication factor C subunit 3 [K10756]
  apex1 (117484942): DNA-(apurinic or apyrimidinic site) lyase [K10771; EC 3.1.11.2]
  nthl1 (117474660): endonuclease III-like protein 1 isoform X1 [K10773; EC 3.2.2.-, 4.2.99.18]
  lig3 (117469688): DNA ligase 3 isoform X1 [K10776; EC 6.5.1.1]
  parp4 (117481321): protein mono-ADP-ribosyltransferase PARP4 isoform X1 [K10798; EC 2.4.2.-]
  parp3 (117489818): protein mono-ADP-ribosyltransferase PARP3 [K10798; EC 2.4.2.-]
  parp2 (117500216): poly [ADP-ribose] polymerase 2 isoform X1 [K10798, K28005; EC 2.4.2.-, 2.4.2.30]
  smug1 (117489591): single-strand selective monofunctional uracil DNA glycosylase [K10800; EC 3.2.2.-]
  mbd4 (117479441): methyl-CpG-binding domain protein 4 [K10801; EC 3.2.2.-]
  hmgb1b (117468862): high mobility group protein B1b [K10802]
  hmgb1a (117490428): high mobility group protein B1a [K10802]
  xrcc1 (117468504): DNA-repair protein XRCC1 [K10803]
  tdp1 (117471631): tyrosyl-DNA phosphodiesterase 1 [K10862; EC 3.1.4.-]
  aptx (117474567): aprataxin isoform X1 [K10863; EC 3.6.1.70, 3.6.1.71, 3.6.1.72]
  adprs (117486704): ADP-ribose glycohydrolase ARH3 [K11687; EC 3.2.1.143]
  tdg.2 (117497308): G/T mismatch-specific thymine DNA glycosylase isoform X1 [K20813; EC 3.2.2.29]
  tdg.1 (117497310): thymine DNA glycosylase, tandem duplicate 1 isoform X1 [K20813; EC 3.2.2.29]
  parp1 (117493234): poly [ADP-ribose] polymerase 1 [K24070; EC 2.4.2.30]

This pathway is Base excision repair - Trematomus bernacchii (emerald rockcod).
KEGG pathway tben03410
Class: Genetic Information Processing > Replication and repair
